One subsystem of ecModel_batch (Yeast-Species-GEMs, ec_Kluyveromyces_marxianus_GEM), a genome-scale metabolic model of Kluyveromyces marxianus: 374 reactions and 196 genes (part 2 of 2).

205. acetyl-CoA C-acyltransferase (lauroyl-CoA), EC 2.3.1.16
   3-oxotetradecanoyl-CoA + CoA → acetyl-CoA + lauroyl-CoA  (peroxisome)
   Genes: POT1

206. acetyl-CoA C-acyltransferase (octanoyl-CoA), EC 2.3.1.16
   3-oxodecanoyl-CoA + CoA → acetyl-CoA + octanoyl-CoA  (peroxisome)
   Genes: POT1

207. acetyl-CoA C-acyltransferase (decanoyl-CoA), EC 2.3.1.16
   3-oxolauroyl-CoA + CoA → acetyl-CoA + decanoyl-CoA  (peroxisome)
   Genes: POT1

208. acetyl-CoA synthetase nuclear, EC 6.2.1.1
   acetate + ATP + CoA → acetyl-CoA + AMP + diphosphate  (nucleus)
   Genes: ACS2

209. homocitrate synthase, EC 2.3.3.14
   2-oxoglutarate + acetyl-CoA + H2O → CoA + H+ + homocitrate  (nucleus)
   Genes: LYS21 or LYS20

210. adenosine monophosphate deaminase, EC 3.5.4.6
   AMP + H+ + H2O → ammonium + IMP  (cytoplasm)
   Genes: AMD1

211. mitochondrial alcohol dehydrogenase, EC 1.1.1.1
   acetaldehyde + H+ + NADH → ethanol + NAD  (mitochondrion)
   Genes: ADH3

212. aldehyde dehydrogenase (2-methylbutanol, NAD), EC 1.1.1.1
   2-methylbutanal + H+ + NADH → 2-methylbutanol + NAD  (mitochondrion)
   Genes: ADH3

213. aldehyde dehydrogenase (2-phenylethanol, NAD), EC 1.1.1.1
   H+ + NADH + phenylacetaldehyde → 2-phenylethanol + NAD  (mitochondrion)
   Genes: ADH3

214. aldehyde dehydrogenase (2-phenylethanol, NADP), EC 1.1.1.2
   H+ + NADPH + phenylacetaldehyde → 2-phenylethanol + NADP(+)  (cytoplasm)
   Genes: ADH7 or ADH6

215. aldehyde dehydrogenase (acetylaldehyde, NAD), EC 1.2.1.5
   acetaldehyde + H2O + NAD → acetate + 2 H+ + NADH  (mitochondrion)
   Genes: ALD4

216. acetyl-CoA synthetase (No1)
   acetate [mitochondrion] + ATP [mitochondrion] + CoA [mitochondrion] + 2.9551e-08 prot_W0T8F1 [cytoplasm] → acetyl-CoA [mitochondrion] + AMP [mitochondrion] + diphosphate [mitochondrion]
   Genes: ACS1

217. acetyl-CoA C-acetyltransferase, EC 2.3.1.9
   2 acetyl-CoA → acetoacetyl-CoA + CoA  (mitochondrion)
   Genes: ERG10

218. acetyl-CoA C-acetyltransferase (reversible), EC 2.3.1.9
   acetoacetyl-CoA + CoA → 2 acetyl-CoA  (mitochondrion)
   Genes: ERG10

219. citrate synthase, EC 2.3.3.1
   acetyl-CoA + H2O + oxaloacetate → citrate + CoA + H+  (mitochondrion)
   Genes: CIT1 or CIT3

220. citrate to cis-aconitate(3-), EC 4.2.1.3
   citrate → cis-aconitate + H2O  (mitochondrion)
   Genes: ACO1

221. cis-aconitate(3-) to isocitrate, EC 4.2.1.3
   cis-aconitate + H2O → isocitrate  (mitochondrion)
   Genes: ACO1

222. isocitrate dehydrogenase (NAD+), EC 1.1.1.41
   isocitrate + NAD → 2-oxoglutarate + CO2 + NADH  (mitochondrion)
   Genes: IDH1 and IDH2

223. homocitrate synthase, EC 2.3.3.14
   2-oxoglutarate + acetyl-CoA + H2O → CoA + H+ + homocitrate  (mitochondrion)
   Genes: LYS21 or LYS20

224. 2-methylcitrate dehydratase (No1)
   homocitrate [mitochondrion] + 0.00011111 prot_W0T899 [cytoplasm] → but-1-ene-1,2,4-tricarboxylic acid [mitochondrion] + H2O [mitochondrion]
   Genes: LYS4

225. homoacontinate hydratase (arm)
   but-1-ene-1,2,4-tricarboxylic acid + H2O → pmet_r_0542  (mitochondrion)
   Genes: ACO2 or LYS4

226. homoacontinate hydratase (No1)
   pmet_r_0542 [mitochondrion] + 0.00037037 prot_W0T7K6 [cytoplasm] → homoisocitrate [mitochondrion]
   Genes: ACO2

227. homoisocitrate dehydrogenase, EC 1.1.1.87
   homoisocitrate + NAD → 2-oxoadipic acid + CO2 + H+ + NADH  (mitochondrion)
   Genes: LYS12

228. homoacontinate hydratase (reversible) (arm)
   homoisocitrate → pmet_r_0542_REV  (mitochondrion)
   Genes: ACO2 or LYS4

229. homoacontinate hydratase (reversible) (No1)
   1.382e-10 prot_W0T7K6 [cytoplasm] + pmet_r_0542_REV [mitochondrion] → but-1-ene-1,2,4-tricarboxylic acid [mitochondrion] + H2O [mitochondrion]
   Genes: ACO2

230. 2-methylcitrate dehydratase (reversible) (No1)
   but-1-ene-1,2,4-tricarboxylic acid [mitochondrion] + H2O [mitochondrion] + 0.00011111 prot_W0T899 [cytoplasm] → homocitrate [mitochondrion]
   Genes: LYS4

231. homoacontinate hydratase (reversible) (No2)
   0.00011111 prot_W0T899 [cytoplasm] + pmet_r_0542_REV [mitochondrion] → but-1-ene-1,2,4-tricarboxylic acid [mitochondrion] + H2O [mitochondrion]
   Genes: LYS4

232. homoacontinate hydratase (No2)
   0.00011111 prot_W0T899 [cytoplasm] + pmet_r_0542 [mitochondrion] → homoisocitrate [mitochondrion]
   Genes: LYS4

233. isoleucine transaminase (No1)
   2-oxoglutarate [mitochondrion] + L-isoleucine [mitochondrion] + 2.584e-07 prot_W0T5N8 [cytoplasm] → (S)-3-methyl-2-oxopentanoate [mitochondrion] + L-glutamate [mitochondrion]
   Genes: BAT1

234. isoleucine transaminase (reversible) (No1)
   (S)-3-methyl-2-oxopentanoate [mitochondrion] + L-glutamate [mitochondrion] + 2.584e-07 prot_W0T5N8 [cytoplasm] → 2-oxoglutarate [mitochondrion] + L-isoleucine [mitochondrion]
   Genes: BAT1

235. L-erythro-4-hydroxyglutamate:2-oxoglutarate aminotransferase (No1)
   2-oxoglutarate [mitochondrion] + erythro-4-hydroxy-L-glutamic acid [mitochondrion] + 8.6266e-07 prot_W0T718 [cytoplasm] → 4-hydroxy-2-oxoglutarate [mitochondrion] + L-glutamate [mitochondrion]
   Genes: AAT1

236. acteylornithine transaminase, EC 2.6.1.11
   2-acetamido-5-oxopentanoate + L-glutamate → 2-oxoglutarate + N(2)-acetyl-L-ornithine  (mitochondrion)
   Genes: ARG8

237. leucine transaminase (No1)
   2-oxoglutarate [mitochondrion] + L-leucine [mitochondrion] + 3.0933e-07 prot_W0T5N8 [cytoplasm] → 4-methyl-2-oxopentanoate [mitochondrion] + L-glutamate [mitochondrion]
   Genes: BAT1

238. leucine transaminase (reversible) (No1)
   4-methyl-2-oxopentanoate [mitochondrion] + L-glutamate [mitochondrion] + 2.584e-07 prot_W0T5N8 [cytoplasm] → 2-oxoglutarate [mitochondrion] + L-leucine [mitochondrion]
   Genes: BAT1

239. oxoglutarate dehydrogenase (lipoamide) (No1)
   2-oxoglutarate [mitochondrion] + H+ [mitochondrion] + lipoamide [mitochondrion] + 4.2801e-07 prot_W0TFW6 [cytoplasm] + 4.2801e-07 prot_W0TBX1 [cytoplasm] + 4.2801e-07 prot_W0TDY2 [cytoplasm] → CO2 [mitochondrion] + S(8)-succinyldihydrolipoamide [mitochondrion]
   Genes: KGD2 and LPD1 and KGD1

240. oxoglutarate dehydrogenase (dihydrolipoamide S-succinyltransferase) (No1)
   CoA [mitochondrion] + S(8)-succinyldihydrolipoamide [mitochondrion] + 3.0899e-07 prot_W0TFW6 [cytoplasm] + 3.0899e-07 prot_W0TBX1 [cytoplasm] + 3.0899e-07 prot_W0TDY2 [cytoplasm] → dihydrolipoamide [mitochondrion] + succinyl-CoA [mitochondrion]
   Genes: KGD2 and LPD1 and KGD1

241. glycine-cleavage complex (lipoamide) (arm)
   dihydrolipoamide + NAD → pmet_r_0505  (mitochondrion)
   Genes: (GCV3 and GCV1 and LPD1 and GCV2) or (KGD2 and LPD1 and KGD1)

242. glycine-cleavage complex (lipoamide) (No1)
   3.0899e-07 prot_W0TBW1 [cytoplasm] + 3.0899e-07 prot_W0TCR3 [cytoplasm] + 3.0899e-07 prot_W0TD64 [cytoplasm] + 3.0899e-07 prot_W0TFW6 [cytoplasm] + pmet_r_0505 [mitochondrion] → H+ [mitochondrion] + lipoamide [mitochondrion] + NADH [mitochondrion]
   Genes: GCV3 and GCV1 and LPD1 and GCV2

243. glycine-cleavage complex (lipoamide) (No1)
   H+ [mitochondrion] + L-glycine [mitochondrion] + lipoamide [mitochondrion] + 4.2801e-07 prot_W0TBW1 [cytoplasm] + 4.2801e-07 prot_W0TCR3 [cytoplasm] + 4.2801e-07 prot_W0TD64 [cytoplasm] + 4.2801e-07 prot_W0TFW6 [cytoplasm] → CO2 [mitochondrion] + S(8)-aminomethyldihydrolipoamide [mitochondrion]
   Genes: GCV3 and GCV1 and LPD1 and GCV2

244. glycine-cleavage system (lipoamide) (No1)
   S(8)-aminomethyldihydrolipoamide [mitochondrion] + THF [mitochondrion] + 3.0899e-07 prot_W0TBW1 [cytoplasm] + 3.0899e-07 prot_W0TCR3 [cytoplasm] + 3.0899e-07 prot_W0TD64 [cytoplasm] + 3.0899e-07 prot_W0TFW6 [cytoplasm] → 5,10-methylenetetrahydrofolate [mitochondrion] + ammonium [mitochondrion] + dihydrolipoamide [mitochondrion]
   Genes: GCV3 and GCV1 and LPD1 and GCV2

245. glycine hydroxymethyltransferase (reversible) (No1)
   5,10-methylenetetrahydrofolate [mitochondrion] + H2O [mitochondrion] + L-glycine [mitochondrion] + 1.7581e-05 prot_W0TF11 [cytoplasm] → L-serine [mitochondrion] + THF [mitochondrion]
   Genes: SHM1

246. glycine hydroxymethyltransferase (No1)
   L-serine [mitochondrion] + THF [mitochondrion] + 1.8519e-05 prot_W0TF11 [cytoplasm] → 5,10-methylenetetrahydrofolate [mitochondrion] + H2O [mitochondrion] + L-glycine [mitochondrion]
   Genes: SHM1

247. glycine cleavage system (No1)
   L-glycine [mitochondrion] + NAD [mitochondrion] + THF [mitochondrion] + 3.0899e-07 prot_W0TBW1 [cytoplasm] + 3.0899e-07 prot_W0TCR3 [cytoplasm] + 3.0899e-07 prot_W0TD64 [cytoplasm] + 3.0899e-07 prot_W0TFW6 [cytoplasm] → 5,10-methylenetetrahydrofolate [mitochondrion] + ammonium [mitochondrion] + CO2 [mitochondrion] + NADH [mitochondrion]
   Genes: GCV3 and GCV1 and LPD1 and GCV2

248. glycine-cleavage complex (lipoylprotein) (No1)
   H+ [mitochondrion] + L-glycine [mitochondrion] + lipoylprotein [mitochondrion] + 3.0899e-07 prot_W0TBW1 [cytoplasm] + 3.0899e-07 prot_W0TCR3 [cytoplasm] + 3.0899e-07 prot_W0TD64 [cytoplasm] + 3.0899e-07 prot_W0TFW6 [cytoplasm] → CO2 [mitochondrion] + S(8)-aminomethyldihydrolipoylprotein [mitochondrion]
   Genes: GCV3 and GCV1 and LPD1 and GCV2

249. glycine-cleavage complex (lipoylprotein) (No1)
   S(8)-aminomethyldihydrolipoylprotein [mitochondrion] + THF [mitochondrion] + 3.0899e-07 prot_W0TBW1 [cytoplasm] + 3.0899e-07 prot_W0TCR3 [cytoplasm] + 3.0899e-07 prot_W0TD64 [cytoplasm] + 3.0899e-07 prot_W0TFW6 [cytoplasm] → 5,10-methylenetetrahydrofolate [mitochondrion] + ammonium [mitochondrion] + dihydrolipoylprotein [mitochondrion]
   Genes: GCV3 and GCV1 and LPD1 and GCV2

250. glycine-cleavage complex (lipoylprotein) (No1)
   dihydrolipoylprotein [mitochondrion] + NAD [mitochondrion] + 3.0899e-07 prot_W0TBW1 [cytoplasm] + 3.0899e-07 prot_W0TCR3 [cytoplasm] + 3.0899e-07 prot_W0TD64 [cytoplasm] + 3.0899e-07 prot_W0TFW6 [cytoplasm] → H+ [mitochondrion] + lipoylprotein [mitochondrion] + NADH [mitochondrion]
   Genes: GCV3 and GCV1 and LPD1 and GCV2

251. glycine-cleavage complex (lipoamide) (No2)
   3.0899e-07 prot_W0TFW6 [cytoplasm] + pmet_r_0505 [mitochondrion] + 3.0899e-07 prot_W0TBX1 [cytoplasm] + 3.0899e-07 prot_W0TDY2 [cytoplasm] → H+ [mitochondrion] + lipoamide [mitochondrion] + NADH [mitochondrion]
   Genes: KGD2 and LPD1 and KGD1

252. succinate-CoA ligase (ADP-forming) (No1)
   ADP [mitochondrion] + phosphate [mitochondrion] + succinyl-CoA [mitochondrion] + 1.382e-06 prot_W0T4J0 [cytoplasm] + 1.382e-06 prot_W0T883 [cytoplasm] → ATP [mitochondrion] + CoA [mitochondrion] + succinate [mitochondrion]
   Genes: LSC2 and LSC1

253. succinate dehydrogenase (ubiquinone-6) (arm)
   succinate + ubiquinone-6 → pmet_r_1021  (mitochondrion)
   Genes: (SDH4 and YJL045W and SDH3 and SDH2) or (SDH4 and SDH3 and SDH1 and SDH2) or (SHH4 and YJL045W and SDH3 and SDH2)

254. succinate dehydrogenase (ubiquinone-6) (No1)
   pmet_r_1021 [mitochondrion] + 1.6633e-06 prot_W0TBF6 [cytoplasm] + 1.6633e-06 prot_W0TGF8 [cytoplasm] + 1.6633e-06 prot_W0TKL8 [cytoplasm] → fumarate [mitochondrion] + ubiquinol-6 [mitochondrion]
   Genes: SDH4 and SDH3 and SDH2

255. fumarase, EC 4.2.1.2
   fumarate + H2O → (S)-malate  (mitochondrion)
   Genes: FUM1

256. fumarase (reversible), EC 4.2.1.2
   (S)-malate → fumarate + H2O  (mitochondrion)
   Genes: FUM1

257. succinate dehydrogenase (ubiquinone-6) (reversible) (arm)
   fumarate + ubiquinol-6 → pmet_r_1021_REV  (mitochondrion)
   Genes: (SDH4 and YJL045W and SDH3 and SDH2) or (SDH4 and SDH3 and SDH1 and SDH2) or (SHH4 and YJL045W and SDH3 and SDH2)

258. succinate dehydrogenase (ubiquinone-6) (reversible) (No1)
   3.4897e-06 prot_W0TBF6 [cytoplasm] + 3.4897e-06 prot_W0TGF8 [cytoplasm] + 3.4897e-06 prot_W0TKL8 [cytoplasm] + pmet_r_1021_REV [mitochondrion] → succinate [mitochondrion] + ubiquinone-6 [mitochondrion]
   Genes: SDH4 and SDH3 and SDH2

259. succinate dehydrogenase (ubiquinone-6) (reversible) (No2)
   3.4897e-06 prot_W0TBF6 [cytoplasm] + 3.4897e-06 prot_W0TGF8 [cytoplasm] + 3.4897e-06 prot_W0TKL8 [cytoplasm] + 3.4897e-06 prot_W0TA03 [cytoplasm] + pmet_r_1021_REV [mitochondrion] → succinate [mitochondrion] + ubiquinone-6 [mitochondrion]
   Genes: SDH4 and SDH3 and SDH1 and SDH2

260. succinate dehydrogenase (ubiquinone-6) (reversible) (No3)
   3.4897e-06 prot_W0TBF6 [cytoplasm] + 3.4897e-06 prot_W0TKL8 [cytoplasm] + pmet_r_1021_REV [mitochondrion] → succinate [mitochondrion] + ubiquinone-6 [mitochondrion]
   Genes: SDH3 and SDH2

261. malate dehydrogenase (No1)
   (S)-malate [mitochondrion] + NAD [mitochondrion] + 1.5432e-05 prot_W0TEG9 [cytoplasm] → H+ [mitochondrion] + NADH [mitochondrion] + oxaloacetate [mitochondrion]
   Genes: MDH1

262. 2-methylcitrate synthase, EC 2.3.3.1
   H2O + oxaloacetate + propionyl-CoA → 2-methylcitrate + CoA + H+  (mitochondrion)
   Genes: CIT3

263. aspartate transaminase (No1)
   L-glutamate [mitochondrion] + oxaloacetate [mitochondrion] + 4.8393e-07 prot_W0T718 [cytoplasm] → 2-oxoglutarate [mitochondrion] + L-aspartate [mitochondrion]
   Genes: AAT1

264. valine transaminase, mitochondiral (No1)
   2-oxoglutarate [mitochondrion] + L-valine [mitochondrion] + 2.2474e-07 prot_W0T5N8 [cytoplasm] → 3-methyl-2-oxobutanoate [mitochondrion] + L-glutamate [mitochondrion]
   Genes: BAT1

265. valine transaminase, mitochondiral (reversible) (No1)
   3-methyl-2-oxobutanoate [mitochondrion] + L-glutamate [mitochondrion] + 2.584e-07 prot_W0T5N8 [cytoplasm] → 2-oxoglutarate [mitochondrion] + L-valine [mitochondrion]
   Genes: BAT1

266. N-acteylglutamate synthase (arm)
   acetyl-CoA + L-glutamate → pmet_r_0761  (mitochondrion)
   Genes: ARG2 or ARG7

267. N-acteylglutamate synthase (No1)
   pmet_r_0761 [mitochondrion] + 0.0012626 prot_W0T778 [cytoplasm] → CoA [mitochondrion] + H+ [mitochondrion] + N-acetyl-L-glutamate [mitochondrion]
   Genes: ARG2

268. acetylglutamate kinase, EC 1.2.1.38, 2.7.2.8
   ATP + N-acetyl-L-glutamate → ADP + N-acetyl-L-gamma-glutamyl phosphate  (mitochondrion)
   Genes: ARG5,6

269. N-acetyl-g-glutamyl-phosphate reductase, EC 1.2.1.38, 2.7.2.8
   H+ + N-acetyl-L-gamma-glutamyl phosphate + NADPH → 2-acetamido-5-oxopentanoate + NADP(+) + phosphate  (mitochondrion)
   Genes: ARG5,6

270. aldehyde dehydrogenase (acetylaldehyde, NADP), EC 1.2.1.5
   acetaldehyde + H2O + NADP(+) → acetate + 2 H+ + NADPH  (mitochondrion)
   Genes: ALD5 or ALD4

271. aldehyde dehydrogenase (indole-3-acetaldehyde, NADP), EC 1.2.1.5
   H2O + indol-3-ylacetaldehyde + NADP(+) → 2 H+ + indole-3-acetate + NADPH  (mitochondrion)
   Genes: ALD5 or ALD4

272. isocitrate dehydrogenase (No1)
   isocitrate [mitochondrion] + NADP(+) [mitochondrion] + 4.7646e-06 prot_W0TEG4 [cytoplasm] → 2-oxoglutarate [mitochondrion] + CO2 [mitochondrion] + NADPH [mitochondrion]
   Genes: IDP1

273. N-acteylglutamate synthase (reversible) (arm)
   CoA + H+ + N-acetyl-L-glutamate → pmet_r_0761_REV  (mitochondrion)
   Genes: ARG2 or ARG7

274. N-acteylglutamate synthase (reversible) (No1)
   0.00035613 prot_W0T778 [cytoplasm] + pmet_r_0761_REV [mitochondrion] → acetyl-CoA [mitochondrion] + L-glutamate [mitochondrion]
   Genes: ARG2

275. hydroxymethylglutaryl CoA synthase (No1)
   acetoacetyl-CoA [mitochondrion] + acetyl-CoA [mitochondrion] + H2O [mitochondrion] + 8.33334e-06 prot_W0TFZ8 [cytoplasm] → 3-hydroxy-3-methylglutaryl-CoA [mitochondrion] + CoA [mitochondrion] + H+ [mitochondrion]
   Genes: ERG13

276. ornithine transacetylase (No1)
   L-glutamate [mitochondrion] + N(2)-acetyl-L-ornithine [mitochondrion] + 0.0012626 prot_W0TCW7 [cytoplasm] → N-acetyl-L-glutamate [mitochondrion] + ornithine [mitochondrion]
   Genes: ARG7

277. N-acteylglutamate synthase (reversible) (No2)
   0.00035613 prot_W0TCW7 [cytoplasm] + pmet_r_0761_REV [mitochondrion] → acetyl-CoA [mitochondrion] + L-glutamate [mitochondrion]
   Genes: ARG7

278. N-acteylglutamate synthase (No2)
   pmet_r_0761 [mitochondrion] + 0.0012626 prot_W0TCW7 [cytoplasm] → CoA [mitochondrion] + H+ [mitochondrion] + N-acetyl-L-glutamate [mitochondrion]
   Genes: ARG7

279. malate dehydrogenase (reversible) (No1)
   H+ [mitochondrion] + NADH [mitochondrion] + oxaloacetate [mitochondrion] + 3.2413e-08 prot_W0TEG9 [cytoplasm] → (S)-malate [mitochondrion] + NAD [mitochondrion]
   Genes: MDH1

280. succinate dehydrogenase (ubiquinone-6) (No2)
   pmet_r_1021 [mitochondrion] + 1.6633e-06 prot_W0TBF6 [cytoplasm] + 1.6633e-06 prot_W0TGF8 [cytoplasm] + 1.6633e-06 prot_W0TKL8 [cytoplasm] + 1.6633e-06 prot_W0TA03 [cytoplasm] → fumarate [mitochondrion] + ubiquinol-6 [mitochondrion]
   Genes: SDH4 and SDH3 and SDH1 and SDH2

281. succinate dehydrogenase (ubiquinone-6) (No3)
   pmet_r_1021 [mitochondrion] + 1.6633e-06 prot_W0TBF6 [cytoplasm] + 1.6633e-06 prot_W0TKL8 [cytoplasm] → fumarate [mitochondrion] + ubiquinol-6 [mitochondrion]
   Genes: SDH3 and SDH2

282. cis-aconitate(3-) to isocitrate (reversible), EC 4.2.1.3
   isocitrate → cis-aconitate + H2O  (mitochondrion)
   Genes: ACO1

283. citrate to cis-aconitate(3-) (reversible), EC 4.2.1.3
   cis-aconitate + H2O → citrate  (mitochondrion)
   Genes: ACO1

284. aldehyde dehydrogenase (indole-3-acetaldehyde, NAD), EC 1.2.1.5
   H2O + indol-3-ylacetaldehyde + NAD → 2 H+ + indole-3-acetate + NADH  (mitochondrion)
   Genes: ALD4

285. aldehyde dehydrogenase (isoamyl alcohol, NAD), EC 1.1.1.1
   3-methylbutanal + H+ + NADH → isoamylol + NAD  (mitochondrion)
   Genes: ADH3

286. aldehyde dehydrogenase (isobutyl alcohol, NAD), EC 1.1.1.1
   H+ + isobutyraldehyde + NADH → isobutanol + NAD  (mitochondrion)
   Genes: ADH3

287. aldehyde dehydrogenase (tryptophol, NAD), EC 1.1.1.1
   H+ + indol-3-ylacetaldehyde + NADH → NAD + tryptophol  (mitochondrion)
   Genes: ADH3

288. Aminobutyraldehyde dehydrogenase, EC 1.2.1.5
   4-aminobutanal + H2O + NAD → gamma-aminobutyrate + 2 H+ + NADH  (mitochondrion)
   Genes: ALD4

289. C-4 methyl sterol oxidase, EC 1.14.13.72
   4alpha-methylzymosterol + H+ + NADPH + oxygen → H2O + NADP(+) + zymosterol intermediate 1a  (cytoplasm)
   Genes: ERG25

290. C-4 methyl sterol oxidase, EC 1.14.13.72
   H+ + NADPH + oxygen + zymosterol intermediate 1a → 2 H2O + NADP(+) + zymosterol intermediate 1b  (cytoplasm)
   Genes: ERG25

291. C-4 methyl sterol oxidase, EC 1.14.13.72
   H+ + NADPH + oxygen + zymosterol intermediate 1b → H2O + NADP(+) + zymosterol intermediate 1c  (cytoplasm)
   Genes: ERG25

292. C-s24 sterol reductase, EC 1.3.1.71
   ergosta-5,7,22,24(28)-tetraen-3beta-ol + H+ + NADPH → ergosterol + NADP(+)  (endoplasmic reticulum)
   Genes: ERG4

293. catalase, EC 1.11.1.6
   2 hydrogen peroxide → 2 H2O + oxygen  (peroxisome)
   Genes: CTA1

294. cysteine synthase, EC 2.5.1.47, 2.5.1.49
   hydrogen sulfide + O-acetyl-L-serine → acetate + H+ + L-cysteine  (cytoplasm)
   Genes: MET17

295. isocitrate dehydrogenase (NADP+), peroxisomal, EC 1.1.1.42
   isocitrate + NADP(+) → 2-oxoglutarate + CO2 + NADPH  (peroxisome)
   Genes: IDP3

296. aspartate transaminase, EC 2.6.1.1
   2-oxoglutarate + L-aspartate → L-glutamate + oxaloacetate  (peroxisome)
   Genes: AAT2

297. tyrosine transaminase, EC 2.6.1.1
   3-(4-hydroxyphenyl)pyruvate + L-glutamate → 2-oxoglutarate + L-tyrosine  (peroxisome)
   Genes: AAT2

298. L-erythro-4-hydroxyglutamate:2-oxoglutarate aminotransferase, EC 2.6.1.1
   2-oxoglutarate + erythro-4-hydroxy-L-glutamic acid → 4-hydroxy-2-oxoglutarate + L-glutamate  (peroxisome)
   Genes: AAT2

299. aspartate transaminase (reversible), EC 2.6.1.1
   L-glutamate + oxaloacetate → 2-oxoglutarate + L-aspartate  (peroxisome)
   Genes: AAT2

300. malate dehydrogenase, peroxisomal (reversible) (No1)
   H+ [peroxisome] + NADH [peroxisome] + oxaloacetate [peroxisome] + 3.2413e-08 prot_W0TD84 [cytoplasm] → (S)-malate [peroxisome] + NAD [peroxisome]
   Genes: MDH3

301. malate dehydrogenase, peroxisomal (No1)
   (S)-malate [peroxisome] + NAD [peroxisome] + 1.5432e-05 prot_W0TD84 [cytoplasm] → H+ [peroxisome] + NADH [peroxisome] + oxaloacetate [peroxisome]
   Genes: MDH3

302. L-allo-threonine aldolase, EC 4.1.2.48
   L-allothreonine → acetaldehyde + L-glycine  (cytoplasm)
   Genes: GLY1

303. L-threonine deaminase, EC 4.3.1.17, 4.3.1.19
   L-threonine → 2-oxobutanoate + ammonium  (cytoplasm)
   Genes: CHA1

304. squalene epoxidase (NAD), EC 1.14.14.17
   H+ + NADH + oxygen + squalene → (S)-2,3-epoxysqualene + H2O + NAD  (endoplasmic reticulum)
   Genes: ERG1

305. squalene epoxidase (NADP), EC 1.14.14.17
   H+ + NADPH + oxygen + squalene → (S)-2,3-epoxysqualene + H2O + NADP(+)  (endoplasmic reticulum)
   Genes: ERG1

306. threonine aldolase, EC 4.1.2.48
   L-threonine → acetaldehyde + L-glycine  (cytoplasm)
   Genes: GLY1

307. 3-oxoacyl-ACP reductase (3-hydroxybutanoyl-ACP), EC 1.1.1.100
   H+ + NADPH + acetoacetyl-ACP → NADP(+) + 3-hydroxybutanoyl-ACP  (mitochondrion)
   Genes: OAR1

308. 3-oxoacyl-ACP reductase (3-hydroxyhexanoyl-ACP), EC 1.1.1.100
   H+ + NADPH + 3-oxo-hexanoyl-ACP → NADP(+) + 3-hydroxyhexanoyl-ACP  (mitochondrion)
   Genes: OAR1

309. 3-oxoacyl-ACP reductase (3-hydroxyoctanoyl-ACP), EC 1.1.1.100
   H+ + NADPH + 3-oxo-octanoyl-ACP → NADP(+) + 3-hydroxyoctanoyl-ACP  (mitochondrion)
   Genes: OAR1

310. acetyl-CoA C-acyltransferase (acetyl-CoA), EC 2.3.1.16
   CoA + acetoacetyl-CoA → 2 acetyl-CoA  (peroxisome)
   Genes: POT1

311. acetyl-CoA C-acyltransferase (butanoyl-CoA), EC 2.3.1.16
   CoA + 3-oxohexanoyl-CoA → acetyl-CoA + butanoyl-CoA  (peroxisome)
   Genes: POT1

312. acetyl-CoA C-acyltransferase (hexanoyl-CoA), EC 2.3.1.16
   CoA + 3-oxooctanoyl-CoA → acetyl-CoA + hexanoyl-CoA  (peroxisome)
   Genes: POT1

313. acetyl-CoA C-acyltransferase (stearoyl-CoA), EC 2.3.1.16
   CoA + 3-oxoicosanoyl-CoA → acetyl-CoA + stearoyl-CoA  (peroxisome)
   Genes: POT1

314. acetyl-CoA C-acyltransferase (icosanoyl-CoA), EC 2.3.1.16
   CoA + 3-oxodocosanoyl-CoA → acetyl-CoA + icosanoyl-CoA  (peroxisome)
   Genes: POT1

315. acetyl-CoA C-acyltransferase (docosanoyl-CoA), EC 2.3.1.16
   CoA + 3-oxotetracosanoyl-CoA → acetyl-CoA + docosanoyl-CoA  (peroxisome)
   Genes: POT1

316. acetyl-CoA C-acyltransferase (cis-tetradec-7-enoyl-CoA), EC 2.3.1.16
   CoA + 3-oxo-cis-hexadec-9-enoyl-CoA → acetyl-CoA + cis-tetradec-7-enoyl-CoA  (peroxisome)
   Genes: POT1

317. acetyl-CoA C-acyltransferase (cis-dodec-5-enoyl-CoA), EC 2.3.1.16
   CoA + 3-oxo-cis-tetradec-7-enoyl-CoA → acetyl-CoA + cis-dodec-5-enoyl-CoA  (peroxisome)
   Genes: POT1

318. acetyl-CoA C-acyltransferase (cis-dec-3-enoyl-CoA), EC 2.3.1.16
   CoA + 3-oxo-cis-dodec-5-enoyl-CoA → acetyl-CoA + cis-dec-3-enoyl-CoA  (peroxisome)
   Genes: POT1

319. acetyl-CoA C-acyltransferase (cis-hexadec-7-enoyl-CoA), EC 2.3.1.16
   CoA + 3-oxo-cis-octadec-9-enoyl-CoA → acetyl-CoA + cis-hexadec-7-enoyl-CoA  (peroxisome)
   Genes: POT1

320. acetyl-CoA C-acyltransferase (cis-tetradec-5-enoyl-CoA), EC 2.3.1.16
   CoA + 3-oxo-cis-hexadec-7-enoyl-CoA → acetyl-CoA + cis-tetradec-5-enoyl-CoA  (peroxisome)
   Genes: POT1

321. acetyl-CoA C-acyltransferase (cis-dodec-3-enoyl-CoA), EC 2.3.1.16
   CoA + 3-oxo-cis-tetradec-5-enoyl-CoA → acetyl-CoA + cis-dodec-3-enoyl-CoA  (peroxisome)
   Genes: POT1

322. 2-deoxy-D-arabino-heptulosonate 7-phosphate synthetase (No1)
   D-erythrose 4-phosphate [mitochondrion] + H2O [mitochondrion] + phosphoenolpyruvate [mitochondrion] + 2.2769e-06 prot_W0TBD2 [cytoplasm] → 7-phospho-2-dehydro-3-deoxy-D-arabino-heptonic acid [mitochondrion] + phosphate [mitochondrion]
   Genes: ARO3

323. 2-oxo-4-methyl-3-carboxypentanoate decarboxylation (No1)
   (2S)-2-isopropyl-3-oxosuccinate [mitochondrion] + H+ [mitochondrion] + 2.2474e-07 prot_W0T5N8 [cytoplasm] → 4-methyl-2-oxopentanoate [mitochondrion] + CO2 [mitochondrion]
   Genes: BAT1

324. acetolactate synthase (arm)
   H+ + 2 pyruvate → pmet_r_0097  (mitochondrion)
   Genes: (ILV6 and ILV2) or ILV2

325. acetolactate synthase (No1)
   3.4507e-05 prot_W0T7M0 [cytoplasm] + 3.4507e-05 prot_W0T8S2 [cytoplasm] + pmet_r_0097 [mitochondrion] → 2-acetyllactic acid [mitochondrion] + CO2 [mitochondrion]
   Genes: ILV6 and ILV2

326. acetohydroxy acid isomeroreductase (No1)
   2-acetyllactic acid [mitochondrion] + H+ [mitochondrion] + NADPH [mitochondrion] + 0.00028345 prot_W0TAV6 [cytoplasm] → (R)-2,3-dihydroxy-3-methylbutanoate [mitochondrion] + NADP(+) [mitochondrion]
   Genes: ILV5

327. dihydroxy-acid dehydratase (2,3-dihydroxy-3-methylbutanoate), EC 4.2.1.9
   (R)-2,3-dihydroxy-3-methylbutanoate → 3-methyl-2-oxobutanoate + H2O  (mitochondrion)
   Genes: ILV3

328. acetolactate synthase (No2)
   3.4507e-05 prot_W0T7M0 [cytoplasm] + pmet_r_0097 [mitochondrion] → 2-acetyllactic acid [mitochondrion] + CO2 [mitochondrion]
   Genes: ILV2

329. adenylate kinase (arm)
   AMP + ATP → pmet_r_0148  (cytoplasm)
   Genes: FAP7 or ADK1

330. adenylate kinase (No1)
   pmet_r_0148 + 5.5556e-06 prot_W0TDU0 → 2 ADP  (cytoplasm)
   Genes: FAP7

331. adenylate kinase (No2)
   pmet_r_0148 + 5.5556e-06 prot_W0T6D1 → 2 ADP  (cytoplasm)
   Genes: ADK1

332. aldehyde dehydrogenase (2-phenylethanol, NAD) (No1)
   H+ + NADH + phenylacetaldehyde + 8.0515e-06 prot_W0TFU0 → 2-phenylethanol + NAD  (cytoplasm)
   Genes: SFA1

333. catalase (No1)
   2 hydrogen peroxide + 3.268e-10 prot_W0TDD2 → 2 H2O + oxygen  (cytoplasm)
   Genes: CTT1

334. formaldehyde dehydrogenase (No1)
   formaldehyde + glutathione + NAD + 0.0010404 prot_W0TFU0 → H+ + NADH + S-formylglutathione  (cytoplasm)
   Genes: SFA1

335. hexokinase (D-fructose:ATP) (No1)
   ATP + D-fructose + 4.9781e-06 prot_W0TF55 → ADP + D-fructose 6-phosphate + H+  (cytoplasm)
   Genes: HXK2

336. hexokinase (D-glucose:ATP) (No1)
   ATP + D-glucose + 4.9781e-06 prot_W0TF55 → ADP + D-glucose 6-phosphate + H+  (cytoplasm)

337. hexokinase (D-mannose:ATP) (No1)
   ATP + D-mannose + 4.9781e-06 prot_W0TF55 → ADP + D-mannose 6-phosphate + H+  (cytoplasm)
   Genes: HXK2

338. L-hydroxyproline reductase (NADP) (No1)
   1-pyrroline-3-hydroxy-5-carboxylic acid + 2 H+ + NADPH + 4.0026e-07 prot_W0TED6 → L-proline + NADP(+)  (cytoplasm)
   Genes: PRO3

339. L-threonine deaminase (No1)
   L-threonine [mitochondrion] + 9.6787e-07 prot_W0TDS0 [cytoplasm] → 2-oxobutanoate [mitochondrion] + ammonium [mitochondrion]
   Genes: ILV1

340. 2-aceto-2-hydroxybutanoate synthase (arm)
   2-oxobutanoate + H+ + pyruvate → pmet_r_0016  (mitochondrion)
   Genes: (ILV6 and ILV2) or ILV2

341. 2-aceto-2-hydroxybutanoate synthase (No1)
   pmet_r_0016 [mitochondrion] + 1.7253e-05 prot_W0T7M0 [cytoplasm] + 1.7253e-05 prot_W0T8S2 [cytoplasm] → (S)-2-acetyl-2-hydroxybutanoate [mitochondrion] + CO2 [mitochondrion]
   Genes: ILV6 and ILV2

342. ketol-acid reductoisomerase (2-aceto-2-hydroxybutanoate) (No1)
   (S)-2-acetyl-2-hydroxybutanoate [mitochondrion] + H+ [mitochondrion] + NADPH [mitochondrion] + 0.00028345 prot_W0TAV6 [cytoplasm] → (2R,3R)-2,3-dihydroxy-3-methylpentanoate [mitochondrion] + NADP(+) [mitochondrion]
   Genes: ILV5

343. dihydroxy-acid dehydratase (2,3-dihydroxy-3-methylpentanoate), EC 4.2.1.9
   (2R,3R)-2,3-dihydroxy-3-methylpentanoate → (S)-3-methyl-2-oxopentanoate + H2O  (mitochondrion)
   Genes: ILV3

344. 2-aceto-2-hydroxybutanoate synthase (No2)
   pmet_r_0016 [mitochondrion] + 1.7253e-05 prot_W0T7M0 [cytoplasm] → (S)-2-acetyl-2-hydroxybutanoate [mitochondrion] + CO2 [mitochondrion]
   Genes: ILV2

345. lanosterol synthase (No1)
   (S)-2,3-epoxysqualene + 7.6947e-07 prot_W0T9Z7 → lanosterol  (cytoplasm)
   Genes: ERG7

346. cytochrome P450 lanosterol 14-alpha-demethylase (NADP) (No1)
   2 H+ + lanosterol + 3 NADPH + 3 oxygen + 8.1699e-05 prot_W0T800 + 8.1699e-05 prot_W0TA79 → 4,4-dimethyl-5alpha-cholesta-8,14,24-trien-3beta-ol + formate + 4 H2O + 3 NADP(+)  (cytoplasm)
   Genes: ERG11 and NCP1

347. C-14 sterol reductase, EC 1.3.1.70
   4,4-dimethyl-5alpha-cholesta-8,14,24-trien-3beta-ol + H+ + NADPH → 14-demethyllanosterol + NADP(+)  (cytoplasm)
   Genes: ERG24

348. C-4 sterol methyl oxidase (4,4-dimethylzymosterol), EC 1.14.13.72
   14-demethyllanosterol + 3 H+ + 3 NADPH + 3 oxygen → 4beta-methylzymosterol-4alpha-carboxylic acid + 4 H2O + 3 NADP(+)  (cytoplasm)
   Genes: ERG25

349. C-3 sterol dehydrogenase (4-methylzymosterol), EC 1.1.1.170
   4beta-methylzymosterol-4alpha-carboxylic acid + NAD → 3-dehydro-4-methylzymosterol + CO2 + H+ + NADH  (cytoplasm)
   Genes: ERG26

350. nucleoside diphosphate kinase (No1)
   ATP + dADP + 1.0522e-06 prot_W0T4F5 → ADP + dATP  (cytoplasm)
   Genes: YNK1

351. nucleoside diphosphate kinase (No1)
   ATP + dCDP + 1.0522e-06 prot_W0T4F5 → ADP + dCTP  (cytoplasm)
   Genes: YNK1

352. nucleoside diphosphate kinase (No1)
   ATP + dGDP + 1.0522e-06 prot_W0T4F5 → ADP + dGTP  (cytoplasm)
   Genes: YNK1

353. nucleoside diphosphate kinase (No1)
   ATP + dTDP + 2.0886e-05 prot_W0T4F5 → ADP + dTTP  (cytoplasm)
   Genes: YNK1

354. nucleoside diphosphate kinase (No1)
   ATP + GDP + 1.0522e-06 prot_W0T4F5 → ADP + GTP  (cytoplasm)
   Genes: YNK1

355. nucleoside diphosphate kinase (No1)
   ATP + IDP + 1.0522e-06 prot_W0T4F5 → ADP + ITP  (cytoplasm)
   Genes: YNK1

356. nucleoside-diphosphate kinase (ATP:UDP) (No1)
   ATP + UDP + 1.0522e-06 prot_W0T4F5 → ADP + UTP  (cytoplasm)
   Genes: YNK1

357. proline oxidase (NAD) (No1)
   FAD [mitochondrion] + L-proline [mitochondrion] + 8.2919e-06 prot_W0TBY7 [cytoplasm] → 1-pyrroline-5-carboxylate [mitochondrion] + FADH2 [mitochondrion]
   Genes: PUT1

358. pyrroline-5-carboxylate reductase (No1)
   1-pyrroline-5-carboxylate + 2 H+ + NADPH + 4.0026e-07 prot_W0TED6 → L-proline + NADP(+)  (cytoplasm)
   Genes: PRO3

359. S-adenosyl-methionine delta-24-sterol-c-methyltransferase (No1)
   S-adenosyl-L-methionine + zymosterol + 0.025253 prot_W0TAZ1 → fecosterol + H+ + S-adenosyl-L-homocysteine  (cytoplasm)
   Genes: ERG6

360. C-8 sterol isomerase, EC 5.-.-.-
   fecosterol → episterol  (cytoplasm)
   Genes: ERG2

361. C-5 sterol desaturase, EC 1.14.19.20
   episterol + H+ + NADPH + oxygen → ergosta-5,7,24(28)-trien-3beta-ol + 2 H2O + NADP(+)  (cytoplasm)
   Genes: ERG3

362. C-22 sterol desaturase (NADP), EC 1.14.19.41
   ergosta-5,7,24(28)-trien-3beta-ol + H+ + NADPH + oxygen → ergosta-5,7,22,24(28)-tetraen-3beta-ol + 2 H2O + NADP(+)  (cytoplasm)
   Genes: ERG5

363. sulfate adenylyltransferase (No1)
   ATP + H+ + sulphate + 1.1384e-05 prot_W0TFG9 → 5'-adenylyl sulfate + diphosphate  (cytoplasm)
   Genes: MET3

364. tetrahydrofolate aminomethyltransferase (No1)
   5,10-methenyl-THF [mitochondrion] + H2O [mitochondrion] + 3.0899e-07 prot_W0TBW1 [cytoplasm] + 3.0899e-07 prot_W0TCR3 [cytoplasm] + 3.0899e-07 prot_W0TD64 [cytoplasm] + 3.0899e-07 prot_W0TFW6 [cytoplasm] → 5-formyltetrahydrofolic acid [mitochondrion] + H+ [mitochondrion]
   Genes: GCV3 and GCV1 and LPD1 and GCV2

365. CAAX farnesyltransferase, EC 2.5.1.58
   4-hydroxybenzoate + nonaprenyl diphosphate → diphosphate + 2 H+ + nonaprenyl 4-hydroxybenzoate  (cytoplasm)
   Genes: RAM1 and RAM2

366. CAAX farnesyltransferase (reversible), EC 2.5.1.58
   diphosphate + 2 H+ + nonaprenyl 4-hydroxybenzoate → 4-hydroxybenzoate + nonaprenyl diphosphate  (cytoplasm)
   Genes: RAM1 and RAM2

367. malonyl-CoA-ACP transacylase, EC 2.3.1.39
   malonyl-CoA + ACP1 → carboxyacetyl-ACP + CoA  (mitochondrion)
   Genes: ACP1 and MCT1

368. malonyl-CoA-ACP transacylase (reversible), EC 2.3.1.39
   carboxyacetyl-ACP + CoA → malonyl-CoA + ACP1  (mitochondrion)
   Genes: ACP1 and MCT1

369. itaconate-CoA ligase (ADP-forming) (No1)
   ATP [mitochondrion] + CoA [mitochondrion] + itaconate [mitochondrion] + 4.7241e-06 prot_W0T4J0 [cytoplasm] + 4.7241e-06 prot_W0T883 [cytoplasm] → ADP [mitochondrion] + itaconyl-CoA [mitochondrion] + phosphate [mitochondrion]
   Genes: LSC2 and LSC1

370. itaconate-CoA ligase (ADP-forming) (reversible) (No1)
   ADP [mitochondrion] + itaconyl-CoA [mitochondrion] + phosphate [mitochondrion] + 1.2626e-05 prot_W0T4J0 [cytoplasm] + 1.2626e-05 prot_W0T883 [cytoplasm] → ATP [mitochondrion] + CoA [mitochondrion] + itaconate [mitochondrion]
   Genes: LSC2 and LSC1

371. nucleoside diphosphate kinase (No1)
   ATP + dIDP + 1.0522e-06 prot_W0T4F5 → ADP + dITP  (cytoplasm)
   Genes: YNK1

372. nucleoside diphosphate kinase (reversible) (No1)
   ADP + dITP + 2.0886e-05 prot_W0T4F5 → ATP + dIDP  (cytoplasm)
   Genes: YNK1

373. nucleoside diphosphate kinase (No1)
   ATP + dUDP + 1.0522e-06 prot_W0T4F5 → ADP + dUTP  (cytoplasm)
   Genes: YNK1

374. nucleoside diphosphate kinase (reversible) (No1)
   ADP + dUTP + 2.0886e-05 prot_W0T4F5 → ATP + dUDP  (cytoplasm)
   Genes: YNK1

Subsystem: Biosynthesis of antibiotics